Organism: Nicoletella semolina. Proteins placed by automatic annotation (unreviewed entries).

Sub-pathway: pyridoxal 5'-phosphate from pyridoxal
Step 1 of 1: pyridoxal kinase (EC 2.7.1.35). Genes: pdxY (EV693_10223, A0A4V2SK65)
  pyridoxal + ATP = pyridoxal 5'-phosphate + ADP + H(+) [RHEA:10224]

Pathway: pyridoxal 5'-phosphate salvage (cofactor metabolism) in Nicoletella semolina.
